Molybdopterin biosynthesis in Vibrio hepatarius

Class: Cofactor biosynthesis. Proteins placed by automatic annotation (unreviewed entries).

Member: molybdopterin synthase (EC 2.8.1.12). Genes: AKJ31_06425 (A0A0M0I2W4)
  2 [molybdopterin-synthase sulfur-carrier protein]-C-terminal-Gly-aminoethanethioate + cyclic pyranopterin phosphate + H2O = molybdopterin + 2 [molybdopterin-synthase sulfur-carrier protein]-C-terminal Gly-Gly + 2 H(+) [RHEA:26333]
Member: molybdopterin molybdotransferase (EC 2.10.1.1). Genes: AKJ31_07870 (A0A0M0I390), AKJ31_02980 (A0A0M0I4V1)
  adenylyl-molybdopterin + molybdate = Mo-molybdopterin + AMP + H(+) [RHEA:35047]
Member: GTP 3',8-cyclase (EC 4.1.99.22). Genes: moaA (AKJ31_06445, A0A0M0I3X3)
  GTP + AH2 + S-adenosyl-L-methionine = (8S)-3',8-cyclo-7,8-dihydroguanosine 5'-triphosphate + 5'-deoxyadenosine + L-methionine + A + H(+) [RHEA:49576]
Member: cyclic pyranopterin monophosphate synthase (EC 4.6.1.17). Genes: moaC (AKJ31_06435, A0A0M0I2T5)
  (8S)-3',8-cyclo-7,8-dihydroguanosine 5'-triphosphate = cyclic pyranopterin phosphate + diphosphate [RHEA:49580]
Other members. Genes: AKJ31_06430 (A0A0M0I2T3), AKJ31_06440 (A0A0M0I3F1)
